Glycosphingolipid biosynthesis - globo and isoglobo series - Perca flavescens (yellow perch)
KEGG pathway pflv00603
Organism: Perca flavescens (yellow perch) (Eukaryotes > Animals > Fishes > other Teleostei)
Derived from the reference map by orthology, which does not show that the pathway is active here.
Class: Metabolism > Glycan biosynthesis and metabolism

Reactions:
- Lactosylceramide => iGb3-Cer. UDP-D-galactose + Lactosylceramide <=> UDP + iGb3-Cer (R11320, EC 2.4.1.87). Catalysed by alpha-1,3-galactosyltransferase 2: 114553924, 114554441, 114554518, 114554598, 114554673, 114556077.
- iGb4-Cer => (Gal)2 (GalNAc)2 (Glc)1 (Cer)1. UDP-N-acetyl-D-galactosamine + iGb4-Cer <=> UDP + G02977 (R11322, EC 2.4.1.88). Catalysed by globoside alpha-N-acetylgalactosaminyltransferase: 114552989, 114553901, 114570339.
- Globotriaosylceramide => Lactosylceramide. H2O + Globotriaosylceramide <=> D-Galactose + Lactosylceramide (R05961, EC 3.2.1.22). Catalysed by alpha-galactosidase: gla (114562536).
- Globoside => Globotriaosylceramide. H2O + Globoside <=> N-Acetyl-D-galactosamine + Globotriaosylceramide (R05963, EC 3.2.1.52). Catalysed by hexosaminidase: hexa (114560735), hexb (114570761).
- (Gal)4 (GalNAc)1 (Glc)1 (GlcNAc)1 (Cer)1 => (Gal)4 (GalNAc)1 (Glc)1 (GlcNAc)1 (LFuc)1 (Cer)1. GDP-L-fucose + G00103 <=> GDP + G00104 (R05904, EC 2.4.1.152). Catalysed by 4-galactosyl-N-acetylglucosaminide 3-alpha-L-fucosyltransferase: fut9a (114546824), 114567778, 114567781.
- Galactosylgloboside => Monosialylgalactosylgloboside. CMP-N-acetylneuraminate + Galactosylgloboside <=> CMP + Monosialylgalactosylgloboside (R05967, EC 2.4.3.2). Catalysed by beta-galactoside alpha-2,3-sialyltransferase (sialyltransferase 4A): 114568149; beta-galactoside alpha-2,3-sialyltransferase (sialyltransferase 4B): st3gal2 (114559645).
- Monosialylgalactosylgloboside => V3(NeuAc)2-Gb5Cer. Monosialylgalactosylgloboside + CMP-N-acetylneuraminate <=> V3(NeuAc)2-Gb5Cer + CMP (R13175, EC 2.4.3.8). Catalysed by alpha-N-acetylneuraminate alpha-2,8-sialyltransferase (sialyltransferase 8A): st8sia1 (114550187).
- Globoside => Forssman antigen. UDP-N-acetyl-D-galactosamine + Globoside <=> UDP + Forssman antigen (R05965, EC 2.4.1.88). Catalysed by globoside alpha-N-acetylgalactosaminyltransferase: 114552989, 114553901, 114570339.
- Forssman antigen => Globoside. H2O + Forssman antigen <=> N-Acetyl-D-galactosamine + Globoside (R05966, EC 3.2.1.49). Catalysed by alpha-N-acetylgalactosaminidase: 114557187, 114572938.
